Organism: Mus musculus (translated from human by orthology)
Evidence: text mining, prediction, high-throughput screens or automatic expansion of pathway diagrams; not curated as such by hand

Text-mined or predicted regulation:
Transcription factors without a cited paper, each regulates transcription of [this gene product]: Ctcf [ENCODE-proximal, PAZAR, DoRothEA confidence D]; E2f4, Egr1, Esr1, Foxp1, Hnf4a, Mitf, Stat1, Tfap2c [PAZAR, DoRothEA confidence D]; Fos, Rad21, Tcf4 [ENCODE-proximal]

Target: Smim29
Identifier: Q8R043
Protein name: Small integral membrane protein 29